A KEGG organism pathway
Organism: Embiotoca jacksoni (black perch) (Eukaryotes > Animals > Fishes > other Teleostei)
The steps and any description are KEGG's general ones. This genome's genes are matched to them by orthology.

Reaction sequence 1
1) Dolichyl phosphate => N-Acetyl-D-glucosaminyldiphosphodolichol. UDP-N-acetyl-alpha-D-glucosamine + Dolichyl phosphate <=> UMP + N-Acetyl-D-glucosaminyldiphosphodolichol (R05969, EC 2.7.8.15). Catalysed by UDP-N-acetylglucosamine--dolichyl-phosphate N-acetylglucosaminephosphotransferase: dpagt1 (138196496).
2) N-Acetyl-D-glucosaminyldiphosphodolichol => N,N'-Chitobiosyldiphosphodolichol. UDP-N-acetyl-D-glucosamine + N-Acetyl-D-glucosaminyldiphosphodolichol <=> UDP + N,N'-Chitobiosyldiphosphodolichol (R05970, EC 2.4.1.141). Catalysed by beta-1,4-N-acetylglucosaminyltransferase: alg13 (138209275), 138211030; beta-1,4-N-acetylglucosaminyltransferase: alg14 (138199263).
3) N,N'-Chitobiosyldiphosphodolichol => (GlcNAc)2 (Man)1 (PP-Dol)1. GDP-D-mannose + N,N'-Chitobiosyldiphosphodolichol <=> GDP + G00003 (R05972, EC 2.4.1.142). Catalysed by beta-1,4-mannosyltransferase: alg1 (138207968).
4) (GlcNAc)2 (Man)1 (PP-Dol)1 => (GlcNAc)2 (Man)2 (PP-Dol)1. GDP-D-mannose + G00003 <=> GDP + G00004 (R05973, EC 2.4.1.132). Catalysed by alpha-1,3/alpha-1,6-mannosyltransferase: alg2 (138194273).
5) (GlcNAc)2 (Man)2 (PP-Dol)1 => (GlcNAc)2 (Man)3 (PP-Dol)1. GDP-D-mannose + G00004 <=> GDP + G00005 (R06238, EC 2.4.1.257). Catalysed by alpha-1,3/alpha-1,6-mannosyltransferase: alg2.
6) (GlcNAc)2 (Man)3 (PP-Dol)1 => (GlcNAc)2 (Man)4 (PP-Dol)1. G00005 + GDP-D-mannose <=> G10526 + GDP (R06127, EC 2.4.1.131). Catalysed by alpha-1,2-mannosyltransferase: 138201557, alg11 (138208424).
7) (GlcNAc)2 (Man)4 (PP-Dol)1 => (GlcNAc)2 (Man)5 (PP-Dol)1. G10526 + GDP-D-mannose <=> G00006 + GDP (R06128, EC 2.4.1.131). Catalysed by alpha-1,2-mannosyltransferase: 138201557, alg11.
8) (GlcNAc)2 (Man)5 (PP-Dol)1 => (GlcNAc)2 (Man)6 (PP-Dol)1. Dolichyl phosphate D-mannose + G00006 <=> Dolichyl phosphate + G10595 (R06258, EC 2.4.1.258). Catalysed by alpha-1,3-mannosyltransferase: alg3 (138202879).
9) (GlcNAc)2 (Man)6 (PP-Dol)1 => (GlcNAc)2 (Man)7 (PP-Dol)1. Dolichyl phosphate D-mannose + G10595 <=> Dolichyl phosphate + G10596 (R06259, EC 2.4.1.259). Catalysed by alpha-1,2-mannosyltransferase: alg9 (138196411).
10) (GlcNAc)2 (Man)7 (PP-Dol)1 => (GlcNAc)2 (Man)8 (PP-Dol)1. Dolichyl phosphate D-mannose + G10596 <=> Dolichyl phosphate + G10597 (R06260, EC 2.4.1.260). Catalysed by alpha-1,6-mannosyltransferase: alg12 (138202677).
11) (GlcNAc)2 (Man)8 (PP-Dol)1 => (GlcNAc)2 (Man)9 (PP-Dol)1. Dolichyl phosphate D-mannose + G10597 <=> Dolichyl phosphate + G00007 (R06261, EC 2.4.1.261). Catalysed by alpha-1,2-mannosyltransferase: alg9.
12) From the substrate of step 1: Dolichyl phosphate => Dolichyl beta-D-glucosyl phosphate. UDP-glucose + Dolichyl phosphate <=> UDP + Dolichyl beta-D-glucosyl phosphate (R01005, EC 2.4.1.117). Catalysed by dolichyl-phosphate beta-glucosyltransferase: alg5 (138196337).
13) Dolichyl beta-D-glucosyl phosphate + (GlcNAc)2 (Man)9 (PP-Dol)1 => (Glc)1 (GlcNAc)2 (Man)9 (PP-Dol)1. Dolichyl D-glucosyl phosphate + G00007 <=> Dolichyl phosphate + G10598 (R06262, EC 2.4.1.267). Catalysed by alpha-1,3-glucosyltransferase: alg6 (138200456).
14) (Glc)1 (GlcNAc)2 (Man)9 (PP-Dol)1 => (Glc)2 (GlcNAc)2 (Man)9 (PP-Dol)1. Dolichyl D-glucosyl phosphate + G10598 <=> Dolichyl phosphate + G10599 (R06263, EC 2.4.1.265). Catalysed by alpha-1,3-glucosyltransferase: alg8 (138196037).
15) (Glc)2 (GlcNAc)2 (Man)9 (PP-Dol)1 => (Glc)3 (GlcNAc)2 (Man)9 (PP-Dol)1. Dolichyl D-glucosyl phosphate + G10599 <=> Dolichyl phosphate + G00008 (R06264, EC 2.4.1.256). Catalysed by alpha-1,2-glucosyltransferase: alg10 (138202564).

Reaction sequence 2
1) (GlcNAc)3 (Man)5 (Asn)1 => (GlcNAc)3 (Man)3 (Asn)1. G00013 + 2 H2O <=> G00014 + 2 alpha-D-Mannose (R05984, EC 3.2.1.114). Catalysed by alpha-mannosidase II: man2a2 (138206355), man2a1 (138209199).
2) (GlcNAc)3 (Man)3 (Asn)1 => (GlcNAc)4 (Man)3 (Asn)1. UDP-N-acetyl-D-glucosamine + G00014 <=> UDP + G00015 (R05985, EC 2.4.1.143). Catalysed by alpha-1,6-mannosyl-glycoprotein beta-1,2-N-acetylglucosaminyltransferase: mgat2 (138203552), 138203671.
3) (GlcNAc)4 (Man)3 (Asn)1 => (GlcNAc)5 (Man)3 (Asn)1. UDP-N-acetyl-D-glucosamine + G00015 <=> UDP + G00019 (R05986, EC 2.4.1.144). Catalysed by beta-1,4-mannosyl-glycoprotein beta-1,4-N-acetylglucosaminyltransferase: mgat3b (138209621).
4) From the product of step 2: (GlcNAc)4 (Man)3 (Asn)1 => (GlcNAc)5 (Man)3 (Asn)1. UDP-N-acetyl-D-glucosamine + G00015 <=> UDP + G00020 (R05987, EC 2.4.1.145). Catalysed by alpha-1,3-mannosylglycoprotein beta-1,4-N-acetylglucosaminyltransferase A/B: mgat4b (138194911), mgat4a (138201042), 138211035.
5) (GlcNAc)5 (Man)3 (Asn)1 => (GlcNAc)6 (Man)3 (Asn)1. UDP-N-acetyl-D-glucosamine + G00020 <=> UDP + G00021 (R05991, EC 2.4.1.155). Catalysed by alpha-1,3(6)-mannosylglycoprotein beta-1,6-N-acetyl-glucosaminyltransferase: mgat5 (138208506).
6) (GlcNAc)6 (Man)3 (Asn)1 => (GlcNAc)7 (Man)3 (Asn)1. UDP-N-acetyl-D-glucosamine + G00021 <=> UDP + G00022 (R05992, EC 2.4.1.201). Catalysed by alpha-1,3-mannosylglycoprotein beta-1,4-N-acetylglucosaminyltransferase C: mgat4c (138206196), 138206449, 138210182.
7) From the product of step 2: (GlcNAc)4 (Man)3 (Asn)1 => Core fucose. GDP-L-fucose + G00015 <=> GDP + Core fucose (R05988, EC 2.4.1.68). Catalysed by glycoprotein 6-alpha-L-fucosyltransferase: fut8b (138205660).
8) Core fucose => (Gal)2 (GlcNAc)4 (LFuc)1 (Man)3 (Asn)1. 2 UDP-D-galactose + Core fucose <=> 2 UDP + G00017 (R05989, EC 2.4.1.38). Catalysed by beta-1,4-galactosyltransferase 1: 138199448, b4galt1l (138212816); beta-1,4-galactosyltransferase 2: b4galt2 (138203091); beta-1,4-galactosyltransferase 3: b4galt3 (138192900), 138214676.
9) (Gal)2 (GlcNAc)4 (LFuc)1 (Man)3 (Asn)1 => DS 3. 2 CMP-N-acetylneuraminate + G00017 <=> 2 CMP + DS 3 (R05990, EC 2.4.3.1). Catalysed by beta-galactoside alpha-2,6-sialyltransferase (sialyltransferase 1): st6gal1 (138194947).

Reaction sequence 3
1) (Glc)3 (GlcNAc)2 (Man)9 (Asn)1 => (Glc)2 (GlcNAc)2 (Man)9 (Asn)1. H2O + G00009 <=> beta-D-Glucose + G00171 (R05979, EC 3.2.1.106). Catalysed by mannosyl-oligosaccharide glucosidase: mogs (138209401).
2) (Glc)2 (GlcNAc)2 (Man)9 (Asn)1 => (Glc)1 (GlcNAc)2 (Man)9 (Asn)1. H2O + G00171 <=> D-Glucose + G00010 (R05980, EC 3.2.1.207). Catalysed by mannosyl-oligosaccharide alpha-1,3-glucosidase: ganabb (138211702).
3) (Glc)1 (GlcNAc)2 (Man)9 (Asn)1 => (GlcNAc)2 (Man)9 (Asn)1. H2O + G00010 <=> D-Glucose + G00011 (R05981, EC 3.2.1.207). Catalysed by mannosyl-oligosaccharide alpha-1,3-glucosidase: ganabb.
4) (GlcNAc)2 (Man)9 (Asn)1 => (GlcNAc)2 (Man)8 (Asn)1. H2O + G00011 <=> D-Mannose + G10694 (R06722, EC 3.2.1.209). Catalysed by endoplasmic reticulum Man9GlcNAc2 1,2-alpha-mannosidase: man1b1a (138205427), man1b1b (138208301).
5) (GlcNAc)2 (Man)8 (Asn)1 => (GlcNAc)2 (Man)5 (Asn)1. G10694 + 3 H2O <=> G00012 + 3 D-Mannose (R12479, EC 3.2.1.113). Catalysed by mannosyl-oligosaccharide alpha-1,2-mannosidase: 138193581, man1a2 (138201517), man1a1 (138212044).

Further reactions
  (Glc)3 (GlcNAc)2 (Man)9 (PP-Dol)1 + Protein asparagine => Dolichyl diphosphate + (Glc)3 (GlcNAc)2 (Man)9 (Asn)1. Protein asparagine + G00008 <=> Dolichyl diphosphate + G00009 (R05976, EC 2.4.99.18). Catalysed by dolichyl-diphosphooligosaccharide---protein glycosyltransferase subunit 4: ost4 (138203611); dolichyl-diphosphooligosaccharide---protein glycosyltransferase: 138193837, stt3a (138196731), 138214289; dolichyl-diphosphooligosaccharide---protein glycosyltransferase subunit 1 (ribophorin I): rpn1 (138198891); dolichyl-diphosphooligosaccharide---protein glycosyltransferase subunit 2 (ribophorin II): rpn2 (138209316); dolichyl-diphosphooligosaccharide---protein glycosyltransferase subunit DAD1/OST2: dad1 (138207372); dolichyl-diphosphooligosaccharide---protein glycosyltransferase subunit DDOST/WBP1: ddost (138193242); oligosaccharyltransferase complex subunit OSTC: ostc (138210891); transmembrane protein 258: tmem258 (138206461); dolichyl-diphosphooligosaccharide--protein glycosyltransferase subunit KCP2: krtcap2 (138194200).
  Dolichol => Dolichyl phosphate. CTP + Dolichol <=> CDP + Dolichyl phosphate (R01018, EC 2.7.1.108). Catalysed by dolichol kinase: dolk (138210262).
  GDP-mannose + Dolichyl phosphate => Dolichyl phosphate D-mannose. GDP-mannose + Dolichyl phosphate <=> GDP + Dolichyl phosphate D-mannose (R01009, EC 2.4.1.83). Catalysed by dolichol-phosphate mannosyltransferase: dpm1 (138210201); dolichol phosphate-mannose biosynthesis regulatory protein: dpm2 (138210105); dolichol-phosphate mannosyltransferase subunit 3: dpm3 (138214494).
  (GlcNAc)2 (Man)5 (Asn)1 => (GlcNAc)3 (Man)5 (Asn)1. UDP-N-acetyl-D-glucosamine + G00012 <=> UDP + G00013 (R05983, EC 2.4.1.101). Catalysed by alpha-1,3-mannosyl-glycoprotein beta-1,2-N-acetylglucosaminyltransferase: mgat1b (138214392), mgat1a (138214516).
  Dolichyl diphosphate => Dolichyl phosphate. Dolichyl diphosphate + H2O <=> Dolichyl phosphate + Orthophosphate (R01004, EC 3.6.1.43). Catalysed by dolichyldiphosphatase: dolpp1 (138210129).
  Polyprenol => Dolichol. Dolichol + NADP+ <=> Polyprenol + NADPH + H+ (R12299, EC 1.3.1.94). Catalysed by 3-oxo-5-alpha-steroid 4-dehydrogenase 3 / polyprenol reductase: srd5a3 (138198919).
  Polyprenol => ditrans,polycis-Polyprenal. Polyprenol + NAD+ <=> ditrans,polycis-Polyprenal + NADH + H+ (R13402, EC 1.1.1.441). Catalysed by polyprenol dehydrogenase [NAD(P)H]: 138201239, dhrsx (138213912).
  ditrans,polycis-Polyprenal => Dolichal. Dolichal + NADP+ <=> ditrans,polycis-Polyprenal + NADPH + H+ (R13444, EC 1.3.1.94). Catalysed by 3-oxo-5-alpha-steroid 4-dehydrogenase 3 / polyprenol reductase: srd5a3.
  Dolichal => Dolichol. Dolichol + NADP+ <=> Dolichal + NADPH + H+ (R13403, EC 1.1.1.441). Catalysed by polyprenol dehydrogenase [NAD(P)H]: 138201239, dhrsx.

Interactions and regulation (reference wiring, genes placed by orthology)
  Key: -> activation, -| inhibition, => induced expression, =| repressed expression, --- binding, -+- dissociation, ..> indirect effect, -/- lost interaction, ... state change.
  man1b1a/man1b1b is linked to man1a2/man1a1/138193581 [MAN1A_C] (relation type not given)
  man1a2/man1a1/138193581 [MAN1A_C] is linked to mgat1b/mgat1a (relation type not given)

Other genes on the map
  138201025: beta-galactoside alpha-2,6-sialyltransferase 2-like [K00779; EC 2.4.3.1]

Name of this pathway: N-Glycan biosynthesis - Embiotoca jacksoni (black perch)
KEGG pathway eja00510
Class: Metabolism > Glycan biosynthesis and metabolism

Modules complete in this genome
  N-glycan precursor biosynthesis (M00055)
  N-glycosylation by oligosaccharyltransferase (M00072)
  N-glycan precursor trimming (M00073)
  N-glycan biosynthesis, complex type (M00075)
